# Circadian rhythm - fly - Puntigrus tetrazona (Sumatra barb)
KEGG pathway ptet04711
Organism: Puntigrus tetrazona (Sumatra barb) (Eukaryotes > Animals > Fishes > Cypriniformes)
Genes are placed on KEGG's reference pathway by orthology. The organism may not use every step.
Class: Organismal Systems > Environmental adaptation

[Interactions and regulation (reference wiring, genes placed by orthology)]
  csnk1e changes state to csnk1e.
  csnk1e changes state to csnk1e.
  csnk1e inhibits the complex of bmal1a/bmal1b/122348902 [ARNTL] + clockb/clocka.
  The complex of bmal1a/bmal1b/122348902 [ARNTL] + clockb/clocka induces expression of dbpa group (dbpa, hlfa, hlfb, dbpb).
  dbpa group induces expression of clockb/clocka and bmal1a/bmal1b/122348902 [ARNTL].

[Genes]
  clockb (122341736): LOW QUALITY PROTEIN: clock circadian regulator b [K02223; EC 2.3.1.48]
  clocka (122342750): circadian locomoter output cycles protein kaput isoform X1 [K02223; EC 2.3.1.48]
  bmal1a (122330515): aryl hydrocarbon receptor nuclear translocator-like 1a isoform X1 [K02296]
  bmal1b (122348636): aryl hydrocarbon receptor nuclear translocator-like 1b isoform X1 [K02296]
  122348902: aryl hydrocarbon receptor nuclear translocator-like protein 1 [K02296]
  gsk3ba (122332296): glycogen synthase kinase-3 beta isoform X1 [K03083; EC 2.7.11.26]
  gsk3bb (122345555): glycogen synthase kinase 3 beta, genome duplicate b [K03083; EC 2.7.11.26]
  csnk1e (122355167): casein kinase I [K08960; EC 2.7.11.1]
  dbpa (122324039): D site albumin promoter binding protein a [K09057]
  hlfa (122336236): HLF transcription factor, PAR bZIP family member a isoform X1 [K09057]
  hlfb (122355773): HLF transcription factor, PAR bZIP family member b isoform X1 [K09057]
  dbpb (122360981): D site albumin promoter binding protein b [K09057]
  atxn2l (122341933): LOW QUALITY PROTEIN: ataxin-2-like protein [K23625]
  atxn2 (122345050): ataxin-2 isoform X1 [K23625]
  lsm12b (122333392): protein LSM12 [K23643]
  lsm12a (122336045): protein LSM12 [K23643]
